phosphate acquisition

Organism: Saccharomyces cerevisiae S288C
Source: YeastCyc 27.5
This pathway was predicted computationally in this organism.

Reactions in order:
1. a phosphate monoester + H2O => an alcohol + phosphate (EC 3.1.3.2; ACID-PHOSPHATASE-RXN)
   enzyme: acid phosphatase, encoded by PHO3 (YBR092C), PHO5 (YBR093C), PHO11 (YAR071W), DET1 (YDR051C), PHO12 (YHR215W)
   enzyme: Digs Into Agar, encoded by DIA3 (YDL024C)

Genes (6): PHO3, PHO5, PHO11, DET1, PHO12, DIA3

Identifier: PWY-6348
Pathway class: Phosphorus Compound Metabolism
Evidence: computational
